Reactions with no subsystem in Oleispira sp. (part 1 of 3)
Subsystem of Oleispira_sp__MAG_01__testmultiplegenomes_RAST_fbamodel_SEED_model (TheMEMOLab/SalmonMicrobialGenomeAtlas_SMGA), a genome-scale metabolic model of Oleispira sp.. It holds 307 reactions and 208 genes.

1. succinate dehyrdogenase (rxn10126_c0)
   FADH2 + Ubiquinone-8 => FAD + H+ + Ubiquinol-8  (cytosol_0)
   Genes: Oleispira_sp._MAG_01__testmultiplegenomes.RAST.CDS.2649 or Oleispira_sp._MAG_01__testmultiplegenomes.RAST.CDS.2650

2. D glucose 6 phosphate aldose ketose isomerase (rxn00558_c0), EC 5.3.1.9
   D-glucose-6-phosphate <=> D-fructose-6-phosphate  (cytosol_0)
   Genes: Oleispira_sp._MAG_01__testmultiplegenomes.RAST.CDS.3162

3. D mannose 6 phosphate aldose ketose isomerase (rxn00559_c0), EC 5.3.1.8
   D-mannose-6-phosphate <=> D-fructose-6-phosphate  (cytosol_0)
   Genes: Oleispira_sp._MAG_01__testmultiplegenomes.RAST.CDS.2236

4. 3-Hydroxy-2-methylpropanoate:NAD+ oxidoreductase (rxn01480_c0), EC 1.1.1.31
   NAD + 3-Hydroxyisobutyrate <=> NADH + H+ + 3-Oxo-2-methylpropanoate  (cytosol_0)
   Genes: Oleispira_sp._MAG_01__testmultiplegenomes.RAST.CDS.1297 or Oleispira_sp._MAG_01__testmultiplegenomes.RAST.CDS.957

5. Dihydrolipoamide:NAD+ oxidoreductase (rxn01241_c0), EC 1.8.1.4
   NAD + Dihydrolipoamide <=> NADH + H+ + Lipoamide  (cytosol_0)
   Genes: Oleispira_sp._MAG_01__testmultiplegenomes.RAST.CDS.207

6. protein dithiol NADP plus oxidoreductase (rxn06526_c0), EC 1.8.1.8
   NADP + Protein dithiol <=> NADPH + H+ + Protein disulfide  (cytosol_0)
   Genes: Oleispira_sp._MAG_01__testmultiplegenomes.RAST.CDS.730

7. Ferredoxin:NADP+ oxidoreductase (rxn05937_c0), EC 1.18.1.2
   NADP + H+ + Reducedferredoxin => NADPH + Oxidizedferredoxin  (cytosol_0)
   Genes: Oleispira_sp._MAG_01__testmultiplegenomes.RAST.CDS.1503

8. hydrogen ferredoxin oxidoreductase (rxn05759_c0), EC 1.12.7.2, 1.12.99.-
   2 H+ + 2 Reducedferredoxin <=> 2 Oxidizedferredoxin + H2  (cytosol_0)
   Genes: Oleispira_sp._MAG_01__testmultiplegenomes.RAST.CDS.1460 or (Oleispira_sp._MAG_01__testmultiplegenomes.RAST.CDS.1556 or Oleispira_sp._MAG_01__testmultiplegenomes.RAST.CDS.12) or (Oleispira_sp._MAG_01__testmultiplegenomes.RAST.CDS.56 or Oleispira_sp._MAG_01__testmultiplegenomes.RAST.CDS.11)

9. FACOAL160(ISO) (rxn05250_c0), EC 6.2.1.3
   ATP + CoA + fa6 => PPi + AMP + fa6coa  (cytosol_0)
   Genes: Oleispira_sp._MAG_01__testmultiplegenomes.RAST.CDS.2525 or Oleispira_sp._MAG_01__testmultiplegenomes.RAST.CDS.1026 or Oleispira_sp._MAG_01__testmultiplegenomes.RAST.CDS.1462

10. isohexadecanoyl-1-acylglycerol-3-phosphate O-acyltransferase (rxn10219_c0), EC 2.3.1.51
   fa6coa + 1-isohexadecanoyl-sn-glycerol 3-phosphate => CoA + H+ + 1,2-diisohexadecanoyl-sn-glycerol 3-phosphate  (cytosol_0)
   Genes: Oleispira_sp._MAG_01__testmultiplegenomes.RAST.CDS.358 or Oleispira_sp._MAG_01__testmultiplegenomes.RAST.CDS.1192

11. isohexadecanoyl-phosphatidate cytidylyltransferase (rxn10225_c0), EC 2.7.7.41
   CTP + 1,2-diisohexadecanoyl-sn-glycerol 3-phosphate => PPi + H+ + CDP-1,2-diisohexadecanoylglycerol  (cytosol_0)
   Genes: Oleispira_sp._MAG_01__testmultiplegenomes.RAST.CDS.3081 or Oleispira_sp._MAG_01__testmultiplegenomes.RAST.CDS.2499

12. isohexadecanoyl-CDPdiacylglycerol-serine O-phosphatidyltransferase (rxn10231_c0), EC 2.7.8.8
   L-Serine + CDP-1,2-diisohexadecanoylglycerol => CMP + 2 H+ + Diisohexadecanoylphosphatidylserine  (cytosol_0)
   Genes: Oleispira_sp._MAG_01__testmultiplegenomes.RAST.CDS.1198 or Oleispira_sp._MAG_01__testmultiplegenomes.RAST.CDS.521 or Oleispira_sp._MAG_01__testmultiplegenomes.RAST.CDS.846

13. isohexadecanoyl-phosphatidylserine decarboxylase (rxn10237_c0), EC 4.1.1.65
   2 H+ + Diisohexadecanoylphosphatidylserine => CO2 + Diisohexadecanoylphosphatidylethanolamine  (cytosol_0)
   Genes: Oleispira_sp._MAG_01__testmultiplegenomes.RAST.CDS.1892

14. isohexadecanoyl-CDPdiacylglycerol:sn-glycerol-3-phosphate 3-phosphatidyltransferase (rxn10264_c0), EC 2.7.8.5
   Glycerol-3-phosphate + CDP-1,2-diisohexadecanoylglycerol <=> CMP + Diisohexadecanoylphosphatidylglycerophosphate  (cytosol_0)
   Genes: Oleispira_sp._MAG_01__testmultiplegenomes.RAST.CDS.1934

15. isohexadecanoyl-Phosphatidylglycerophosphate phosphohydrolase (rxn10270_c0), EC 3.1.3.27
   H2O + Diisohexadecanoylphosphatidylglycerophosphate => Phosphate + H+ + Diisohexadecanoylphosphatidylglycerol  (cytosol_0)
   Genes: Oleispira_sp._MAG_01__testmultiplegenomes.RAST.CDS.3236

16. isohexadecanoyl-glycerol-3-phosphate O-acyltransferase (rxn10210_c0), EC 2.3.1.15
   Glycerol-3-phosphate + fa6coa => CoA + 1-isohexadecanoyl-sn-glycerol 3-phosphate  (cytosol_0)
   Genes: Oleispira_sp._MAG_01__testmultiplegenomes.RAST.CDS.1350

17. Acyl carrier protein acetyltransferase (rxn05457_c0)
   CoA + Myristoyl-ACP <=> Myristoyl-CoA + ACP  (cytosol_0)
   Genes: Oleispira_sp._MAG_01__testmultiplegenomes.RAST.CDS.146

18. myristoyl CoA hydrolase (rxn08441_c0), EC 3.1.2.2
   H2O + Myristoyl-CoA => CoA + H+ + Myristic acid  (cytosol_0)
   Genes: Oleispira_sp._MAG_01__testmultiplegenomes.RAST.CDS.1542

19. Lysophospholipase L2 (2-acylglycerophosphoethanolamine, n-C14:0) (rxn08839_c0), EC 3.1.1.5
   H2O + 2-Acyl-sn-glycero-3-phosphoethanolamine tetradecanoyl <=> H+ + Glycerophosphoethanolamine + Myristic acid  (cytosol_0)
   Genes: Oleispira_sp._MAG_01__testmultiplegenomes.RAST.CDS.332 or Oleispira_sp._MAG_01__testmultiplegenomes.RAST.CDS.1028

20. Lysophospholipase L1 (2-acylglycerophosphoethanolamine, n-C16:1) (periplasm) (rxn08807_c0), EC 3.1.1.5
   H2O + 1-Acyl-sn-glycero-3-phosphoethanolamine hexadec-9-enoyl <=> H+ + Glycerophosphoethanolamine + hexadecenoate  (cytosol_0)
   Genes: Oleispira_sp._MAG_01__testmultiplegenomes.RAST.CDS.1028 or Oleispira_sp._MAG_01__testmultiplegenomes.RAST.CDS.332

21. Lysophospholipase L2 (2-acylglycerophosphoethanolamine, n-C12:0) (rxn08838_c0), EC 3.1.1.5
   H2O + 2-Acyl-sn-glycero-3-phosphoethanolamine dodecanoyl <=> H+ + Glycerophosphoethanolamine + ddca  (cytosol_0)
   Genes: Oleispira_sp._MAG_01__testmultiplegenomes.RAST.CDS.332 or Oleispira_sp._MAG_01__testmultiplegenomes.RAST.CDS.1028

22. Lysophospholipase L2 (2-acylglycerophosphoethanolamine, n-C16:0) (rxn08841_c0), EC 3.1.1.5
   H2O + 2-Acyl-sn-glycero-3-phosphoethanolamine (n-C16:0) <=> H+ + Palmitate + Glycerophosphoethanolamine  (cytosol_0)
   Genes: Oleispira_sp._MAG_01__testmultiplegenomes.RAST.CDS.332 or Oleispira_sp._MAG_01__testmultiplegenomes.RAST.CDS.1028

23. Lysophospholipase L1 (2-acylglycerophosphotidate, n-C16:0) (periplasm) (rxn08799_c0), EC 3.1.1.5
   H2O + 1-hexadecanoyl-sn-glycerol 3-phosphate <=> 2 H+ + Glycerol-3-phosphate + Palmitate  (cytosol_0)
   Genes: Oleispira_sp._MAG_01__testmultiplegenomes.RAST.CDS.1028 or Oleispira_sp._MAG_01__testmultiplegenomes.RAST.CDS.332

24. glycerol-3-phosphate dehydrogenase (menaquinone-8) (rxn08557_c0), EC 1.1.99.5
   Glycerol-3-phosphate + Menaquinone 8 => Glycerone-phosphate + Menaquinol 8  (cytosol_0)
   Genes: Oleispira_sp._MAG_01__testmultiplegenomes.RAST.CDS.261

25. Glycerone phosphate phosphohydrolase (alkaline optimum) (rxn00743_c0), EC 3.1.3.1, 3.1.3.2
   H2O + Glycerone-phosphate => Phosphate + Glycerone  (cytosol_0)
   Genes: Oleispira_sp._MAG_01__testmultiplegenomes.RAST.CDS.1106 or Oleispira_sp._MAG_01__testmultiplegenomes.RAST.CDS.3293 or Oleispira_sp._MAG_01__testmultiplegenomes.RAST.CDS.3294 or Oleispira_sp._MAG_01__testmultiplegenomes.RAST.CDS.1657 or Oleispira_sp._MAG_01__testmultiplegenomes.RAST.CDS.277

26. fumarate reductase (rxn08527_c0), EC 1.3.99.1
   Fumarate + Menaquinol 8 <=> Succinate + Menaquinone 8  (cytosol_0)
   Genes: Oleispira_sp._MAG_01__testmultiplegenomes.RAST.CDS.2649 and Oleispira_sp._MAG_01__testmultiplegenomes.RAST.CDS.2650

27. fumarate reductase (rxn08528_c0), EC 1.3.99.1
   Fumarate + 2-Demethylmenaquinol 8 <=> Succinate + 2-Demethylmenaquinone 8  (cytosol_0)
   Genes: Oleispira_sp._MAG_01__testmultiplegenomes.RAST.CDS.2649 and Oleispira_sp._MAG_01__testmultiplegenomes.RAST.CDS.2650

28. quinone reductase (rxn08976_c0), EC 1.6.5.2, 1.6.5.3
   NADH + H+ + 2-Demethylmenaquinone 8 => NAD + 2-Demethylmenaquinol 8  (cytosol_0)
   Genes: Oleispira_sp._MAG_01__testmultiplegenomes.RAST.CDS.2577

29. S-adenosylmethione:2-demethylmenaquinone methyltransferase (rxn10094_c0)
   S-Adenosyl-L-methionine + 2-Demethylmenaquinone 8 => H+ + Menaquinone 8 + S-Adenosyl-homocysteine  (cytosol_0)
   Genes: unknown gene

30. NADH dehydrogenase (menaquinone-8 & 0 protons) (rxn08971_c0), EC 1.6.5.3
   NADH + H+ + Menaquinone 8 => NAD + Menaquinol 8  (cytosol_0)
   Genes: Oleispira_sp._MAG_01__testmultiplegenomes.RAST.CDS.2577

31. Malate dehydrogenase (menaquinone 8 as acceptor) (rxn08901_c0), EC 1.1.99.16
   L-Malate + Menaquinone 8 => Oxaloacetate + Menaquinol 8  (cytosol_0)
   Genes: Oleispira_sp._MAG_01__testmultiplegenomes.RAST.CDS.1386 or Oleispira_sp._MAG_01__testmultiplegenomes.RAST.CDS.556

32. dihydroorotic acid (menaquinone-8) (rxn08336_c0), EC 1.3.3.1
   S-Dihydroorotate + Menaquinone 8 => Orotate + Menaquinol 8  (cytosol_0)
   Genes: Oleispira_sp._MAG_01__testmultiplegenomes.RAST.CDS.1076

33. GramNegativeBiomass auto biomass (bio1)
   0.246697 L-Arginine + 0.200831 L-Asparagine + 0.00280616 Mn2+ + 40.1102 ATP + 0.0250106 Peptidoglycan polymer (n subunits) + 0.00280616 2-Demethylmenaquinone 8 + 0.00280616 Zn2+ + 0.00280616 K+ + 0.0250106 Bactoprenyl diphosphate + 0.00280616 S-Adenosyl-L-methionine + 0.00280616 Heme + 0.200831 L-Aspartate + 0.0761465 L-Cysteine + 0.00280616 Spermidine + 0.00280616 Pyridoxal phosphate + 0.0311453 phosphatidylethanolamine dioctadecanoyl + 0.0908319 UTP + 0.00280616 Cl- + 0.0185214 dATP + 0.0841036 CTP + 0.211073 L-Threonine + 0.00280616 TPP + 0.0472019 L-Tryptophan + 0.0250106 core oligosaccharide lipid A + 0.00280616 CoA + 0.352233 L-Valine + 0.00280616 Ca2+ + 0.179456 L-Serine + 0.0792636 L-Histidine + 0.127801 L-Methionine + 0.0311453 Stearoylcardiolipin (B. subtilis) + 0.219088 L-Glutamine + 0.00280616 NADP + 0.00280616 fe3 + 0.00280616 Menaquinone 8 + 0.154519 L-Phenylalanine + 0.00280616 BIOT + RNA transcription + 0.00280616 5-Methyltetrahydrofolate + 0.00280616 Cu2+ + 0.00280616 FAD + 0.00280616 GSH + 0.241799 L-Isoleucine + 0.375389 L-Leucine + 0.00280616 Siroheme + 0.00280616 Fe2+ + 0.184355 L-Proline + 0.00280616 FMN + 0.135407 GTP + 0.00280616 UDP-N-acetylglucosamine + 0.00280616 10-Formyltetrahydrofolate + 0.0311453 Phosphatidylglycerol dioctadecanoyl + 0.00280616 Co2+ + 0.427934 L-Alanine + 0.00280616 Tetrahydrofolate + 0.285438 L-Lysine + 0.00280616 Ubiquinone-8 + 0.0135225 dCTP + Protein biosynthesis + 0.00280616 ACP + 35.5403 H2O + DNA replication + 0.120677 L-Tyrosine + 0.219088 L-Glutamate + 0.00280616 Riboflavin + 0.00280616 NAD + 0.50987 Glycine + 0.0135225 dGTP + 0.00280616 Putrescine + 0.0185214 TTP + 0.00280616 Calomide + 0.00280616 Mg + 0.00280616 Sulfate => 0.00280616 Dimethylbenzimidazole + 0.00280616 apo-ACP + 40 H+ + 0.00280616 Cobinamide + 0.484606 PPi + 40 ADP + 39.9972 Phosphate + 0.0250106 Peptidoglycan polymer (n-1 subunits) + Biomass  (cytosol_0)

34. Peptidoglycan subunit synthesis (rxn10199_c0)
   Undecaprenyl-diphospho-N-acetylmuramoyl--N-acetylglucosamine-L-ala-D-glu-meso-2-6-diaminopimeloyl-D-ala-D-ala + Peptidoglycan polymer (n-1 subunits) <=> Bactoprenyl diphosphate + Peptidoglycan polymer (n subunits)  (cytosol_0)
   Genes: Oleispira_sp._MAG_01__testmultiplegenomes.RAST.CDS.3022 or Oleispira_sp._MAG_01__testmultiplegenomes.RAST.CDS.1174 or Oleispira_sp._MAG_01__testmultiplegenomes.RAST.CDS.417

35. isopentadecanoyl-CDPdiacylglycerol:sn-glycerol-3-phosphate 3-phosphatidyltransferase (rxn10262_c0), EC 2.7.8.5
   Glycerol-3-phosphate + CDP-1,2-diisopentadecanoylglycerol <=> CMP + Diisopentadecanoylphosphatidylglycerophosphate  (cytosol_0)
   Genes: Oleispira_sp._MAG_01__testmultiplegenomes.RAST.CDS.1934

36. isopentadecanoyl-Phosphatidylglycerophosphate phosphohydrolase (rxn10268_c0), EC 3.1.3.27
   H2O + Diisopentadecanoylphosphatidylglycerophosphate => Phosphate + H+ + Diisopentadecanoylphosphatidylglycerol  (cytosol_0)
   Genes: Oleispira_sp._MAG_01__testmultiplegenomes.RAST.CDS.3236

37. anteisopentadecanoyl-glycerol-3-phosphate O-acyltransferase (rxn10209_c0), EC 2.3.1.15
   Glycerol-3-phosphate + fa4coa => CoA + 1-anteisopentadecanoyl-sn-glycerol 3-phosphate  (cytosol_0)
   Genes: Oleispira_sp._MAG_01__testmultiplegenomes.RAST.CDS.1350

38. anteisopentadecanoyl-1-acylglycerol-3-phosphate O-acyltransferase (rxn10218_c0), EC 2.3.1.51
   fa4coa + 1-anteisopentadecanoyl-sn-glycerol 3-phosphate => CoA + H+ + 1,2-dianteisopentadecanoyl-sn-glycerol 3-phosphate  (cytosol_0)
   Genes: Oleispira_sp._MAG_01__testmultiplegenomes.RAST.CDS.358 or Oleispira_sp._MAG_01__testmultiplegenomes.RAST.CDS.1192

39. anteisopentadecanoyl-phosphatidate cytidylyltransferase (rxn10224_c0), EC 2.7.7.41
   CTP + 1,2-dianteisopentadecanoyl-sn-glycerol 3-phosphate => PPi + H+ + CDP-1,2-dianteisopentadecanoylglycerol  (cytosol_0)
   Genes: Oleispira_sp._MAG_01__testmultiplegenomes.RAST.CDS.2499 or Oleispira_sp._MAG_01__testmultiplegenomes.RAST.CDS.3081

40. anteisopentadecanoyl-CDPdiacylglycerol-serine O-phosphatidyltransferase (rxn10230_c0), EC 2.7.8.8
   L-Serine + CDP-1,2-dianteisopentadecanoylglycerol => CMP + 2 H+ + Dianteisopentadecanoylphosphatidylserine  (cytosol_0)
   Genes: Oleispira_sp._MAG_01__testmultiplegenomes.RAST.CDS.521 or Oleispira_sp._MAG_01__testmultiplegenomes.RAST.CDS.1198 or Oleispira_sp._MAG_01__testmultiplegenomes.RAST.CDS.846

41. anteisopentadecanoyl-phosphatidylserine decarboxylase (rxn10236_c0), EC 4.1.1.65
   2 H+ + Dianteisopentadecanoylphosphatidylserine => CO2 + Dianteisopentadecanoylphosphatidylethanolamine  (cytosol_0)
   Genes: Oleispira_sp._MAG_01__testmultiplegenomes.RAST.CDS.1892

42. anteisopentadecanoyl-CDPdiacylglycerol:sn-glycerol-3-phosphate 3-phosphatidyltransferase (rxn10263_c0), EC 2.7.8.5
   Glycerol-3-phosphate + CDP-1,2-dianteisopentadecanoylglycerol <=> CMP + Dianteisopentadecanoylphosphatidylglycerophosphate  (cytosol_0)
   Genes: Oleispira_sp._MAG_01__testmultiplegenomes.RAST.CDS.1934

43. anteisopentadecanoyl-Phosphatidylglycerophosphate phosphohydrolase (rxn10269_c0), EC 3.1.3.27
   H2O + Dianteisopentadecanoylphosphatidylglycerophosphate => Phosphate + H+ + Dianteisopentadecanoylphosphatidylglycerol  (cytosol_0)
   Genes: Oleispira_sp._MAG_01__testmultiplegenomes.RAST.CDS.3236

44. isoheptadecanoyl-glycerol-3-phosphate O-acyltransferase (rxn10205_c0), EC 2.3.1.15
   Glycerol-3-phosphate + fa11coa => CoA + 1-isoheptadecanoyl-sn-glycerol 3-phosphate  (cytosol_0)
   Genes: Oleispira_sp._MAG_01__testmultiplegenomes.RAST.CDS.1350

45. isoheptadecanoyl-1-acylglycerol-3-phosphate O-acyltransferase (rxn10214_c0), EC 2.3.1.51
   fa11coa + 1-isoheptadecanoyl-sn-glycerol 3-phosphate => CoA + H+ + 1,2-diisoheptadecanoyl-sn-glycerol 3-phosphate  (cytosol_0)
   Genes: Oleispira_sp._MAG_01__testmultiplegenomes.RAST.CDS.1192 or Oleispira_sp._MAG_01__testmultiplegenomes.RAST.CDS.358

46. isoheptadecanoyl-phosphatidate cytidylyltransferase (rxn10220_c0), EC 2.7.7.41
   CTP + 1,2-diisoheptadecanoyl-sn-glycerol 3-phosphate => PPi + H+ + CDP-1,2-diisoheptadecanoylglycerol  (cytosol_0)
   Genes: Oleispira_sp._MAG_01__testmultiplegenomes.RAST.CDS.2499 or Oleispira_sp._MAG_01__testmultiplegenomes.RAST.CDS.3081

47. isoheptadecanoyl-CDPdiacylglycerol-serine O-phosphatidyltransferase (rxn10226_c0), EC 2.7.8.8
   L-Serine + CDP-1,2-diisoheptadecanoylglycerol => CMP + 2 H+ + Diisoheptadecanoylphosphatidylserine  (cytosol_0)
   Genes: Oleispira_sp._MAG_01__testmultiplegenomes.RAST.CDS.846 or Oleispira_sp._MAG_01__testmultiplegenomes.RAST.CDS.521 or Oleispira_sp._MAG_01__testmultiplegenomes.RAST.CDS.1198

48. isoheptadecanoyl-phosphatidylserine decarboxylase (rxn10232_c0), EC 4.1.1.65
   2 H+ + Diisoheptadecanoylphosphatidylserine => CO2 + Diisoheptadecanoylphosphatidylethanolamine  (cytosol_0)
   Genes: Oleispira_sp._MAG_01__testmultiplegenomes.RAST.CDS.1892

49. isoheptadecanoyl-CDPdiacylglycerol:sn-glycerol-3-phosphate 3-phosphatidyltransferase (rxn10259_c0), EC 2.7.8.5
   Glycerol-3-phosphate + CDP-1,2-diisoheptadecanoylglycerol <=> CMP + Diisoheptadecanoylphosphatidylglycerophosphate  (cytosol_0)
   Genes: Oleispira_sp._MAG_01__testmultiplegenomes.RAST.CDS.1934

50. isoheptadecanoyl-Phosphatidylglycerophosphate phosphohydrolase (rxn10265_c0), EC 3.1.3.27
   H2O + Diisoheptadecanoylphosphatidylglycerophosphate => Phosphate + H+ + Diisoheptadecanoylphosphatidylglycerol  (cytosol_0)
   Genes: Oleispira_sp._MAG_01__testmultiplegenomes.RAST.CDS.3236

51. Lysophospholipase L2 (2-acylglycerophosphotidate, n-C12:0) (rxn08817_c0), EC 3.1.1.5
   H2O + 2-dodecanoyl-sn-glycerol 3-phosphate <=> 2 H+ + Glycerol-3-phosphate + ddca  (cytosol_0)
   Genes: Oleispira_sp._MAG_01__testmultiplegenomes.RAST.CDS.332 or Oleispira_sp._MAG_01__testmultiplegenomes.RAST.CDS.1028

52. Lysophospholipase L1 (2-acylglycerophosphotidate, n-C12:0) (periplasm) (rxn08796_c0), EC 3.1.1.5
   H2O + 1-dodecanoyl-sn-glycerol 3-phosphate <=> H+ + Glycerol-3-phosphate + ddca  (cytosol_0)
   Genes: Oleispira_sp._MAG_01__testmultiplegenomes.RAST.CDS.1028 or Oleispira_sp._MAG_01__testmultiplegenomes.RAST.CDS.332

53. Lysophospholipase L2 (2-acylglycerophosphotidate, n-C18:1) (rxn08823_c0), EC 3.1.1.5
   H2O + 2-octadec-11-enoyl-sn-glycerol 3-phosphate <=> 2 H+ + Glycerol-3-phosphate + octadecenoate  (cytosol_0)
   Genes: Oleispira_sp._MAG_01__testmultiplegenomes.RAST.CDS.1028 or Oleispira_sp._MAG_01__testmultiplegenomes.RAST.CDS.332

54. Lysophospholipase L1 (2-acylglycerophosphotidate, n-C18:1) (periplasm) (rxn08802_c0), EC 3.1.1.5
   H2O + 1-octadec-11-enoyl-sn-glycerol 3-phosphate <=> 2 H+ + Glycerol-3-phosphate + octadecenoate  (cytosol_0)
   Genes: Oleispira_sp._MAG_01__testmultiplegenomes.RAST.CDS.1028 or Oleispira_sp._MAG_01__testmultiplegenomes.RAST.CDS.332

55. glycerol-3-phosphate acyltransferase (C18:0) (rxn08551_c0), EC 2.3.1.15
   H+ + Glycerol-3-phosphate + Octadecanoyl-ACP => ACP + 1-octadecanoyl-sn-glycerol 3-phosphate  (cytosol_0)
   Genes: Oleispira_sp._MAG_01__testmultiplegenomes.RAST.CDS.1350

56. stearyl-ACP:[acyl-carrier-protein] transferase (rxn05459_c0), EC 2.3.1.3
   CoA + H+ + Octodecanoyl-ACP <=> strcoa + ACP  (cytosol_0)
   Genes: Oleispira_sp._MAG_01__testmultiplegenomes.RAST.CDS.146

57. stearoyl-1-acylglycerol-3-phosphate O-acyltransferase (rxn10213_c0), EC 2.3.1.51
   H+ + strcoa + 1-octadecanoyl-sn-glycerol 3-phosphate => CoA + 1,2-dioctadecanoyl-sn-glycerol 3-phosphate  (cytosol_0)
   Genes: Oleispira_sp._MAG_01__testmultiplegenomes.RAST.CDS.1192 or Oleispira_sp._MAG_01__testmultiplegenomes.RAST.CDS.358

58. Phospholipase A1 (phosphatidate, n-C18:0) (periplasm) (rxn09128_c0), EC 3.1.1.32
   H2O + 1,2-dioctadecanoyl-sn-glycerol 3-phosphate <=> H+ + ocdca + 2-octadecanoyl-sn-glycerol 3-phosphate  (cytosol_0)
   Genes: Oleispira_sp._MAG_01__testmultiplegenomes.RAST.CDS.2539

59. 2-acyl-glycerophospho-ethanolamine acyltransferase (n-C18:0) (rxn07951_c0), EC 2.3.1.40
   ATP + ocdca + 2-Acyl-sn-glycero-3-phosphoethanolamine (n-C18:0) => PPi + AMP + H+ + phosphatidylethanolamine dioctadecanoyl  (cytosol_0)
   Genes: Oleispira_sp._MAG_01__testmultiplegenomes.RAST.CDS.2202

60. 2-acyl-glycerophospho-glycerol acyltransferase (n-C18:0) (rxn07965_c0), EC 2.3.1.40
   ATP + ocdca + 2-Acyl-sn-glycero-3-phosphoglycerol octadecanoyl => PPi + AMP + H+ + Phosphatidylglycerol dioctadecanoyl  (cytosol_0)
   Genes: Oleispira_sp._MAG_01__testmultiplegenomes.RAST.CDS.2202

61. stearoyl-cardiolipin synthase (rxn10336_c0)
   2 Phosphatidylglycerol dioctadecanoyl => Stearoylcardiolipin (B. subtilis) + Glycerol  (cytosol_0)
   Genes: unknown gene

62. Lysophospholipase L2 (2-acylglycerophosphotidate, n-C18:0) (rxn08822_c0), EC 3.1.1.5
   H2O + 2-octadecanoyl-sn-glycerol 3-phosphate <=> 2 H+ + Glycerol-3-phosphate + ocdca  (cytosol_0)
   Genes: Oleispira_sp._MAG_01__testmultiplegenomes.RAST.CDS.1028 or Oleispira_sp._MAG_01__testmultiplegenomes.RAST.CDS.332

63. Phosphatidylglycerol synthase (n-C16:0) (rxn09111_c0), EC 2.7.8.5
   Glycerol-3-phosphate + CDP-1,2-dihexadecanoylglycerol <=> CMP + Phosphatidylglycerophosphate dihexadecanoyl  (cytosol_0)
   Genes: Oleispira_sp._MAG_01__testmultiplegenomes.RAST.CDS.1934

64. phosphatidylglycerol phosphate phosphatase (n-C16:0) (rxn09104_c0), EC 3.1.3.27
   H2O + Phosphatidylglycerophosphate dihexadecanoyl => Phosphate + H+ + Phosphatidylglycerol dihexadecanoyl  (cytosol_0)
   Genes: Oleispira_sp._MAG_01__testmultiplegenomes.RAST.CDS.3236

65. apolipoprotein N-acyltransferase (phosphatidylglycerol, periplasm) (rxn08120_c0)
   applipoprotein + Phosphatidylglycerol dihexadecanoyl <=> H+ + Lipoprotein + 2-Acyl-sn-glycero-3-phosphoglycerol hexadecanoyl  (cytosol_0)
   Genes: Oleispira_sp._MAG_01__testmultiplegenomes.RAST.CDS.3422

66. apolipoprotein N-acyltransferase (phosphatidylethanolamine, periplasm) (rxn08119_c0)
   applipoprotein + phosphatidylethanolamine dihexadecanoyl <=> H+ + Lipoprotein + 2-Acyl-sn-glycero-3-phosphoethanolamine (n-C16:0)  (cytosol_0)
   Genes: Oleispira_sp._MAG_01__testmultiplegenomes.RAST.CDS.3422

67. 2-acyl-glycerophospho-ethanolamine acyltransferase (n-C16:0) (rxn07949_c0), EC 2.3.1.40
   ATP + Palmitate + 2-Acyl-sn-glycero-3-phosphoethanolamine (n-C16:0) => PPi + AMP + H+ + phosphatidylethanolamine dihexadecanoyl  (cytosol_0)
   Genes: Oleispira_sp._MAG_01__testmultiplegenomes.RAST.CDS.2202

68. 2-acyl-glycerophospho-glycerol acyltransferase (n-C16:0) (rxn07963_c0), EC 2.3.1.40
   ATP + Palmitate + 2-Acyl-sn-glycero-3-phosphoglycerol hexadecanoyl => PPi + AMP + H+ + Phosphatidylglycerol dihexadecanoyl  (cytosol_0)
   Genes: Oleispira_sp._MAG_01__testmultiplegenomes.RAST.CDS.2202

69. Lysophospholipase L2 (2-acylglycerophosphoglycerol, n-C16:0) (rxn08848_c0), EC 3.1.1.5
   H2O + 2-Acyl-sn-glycero-3-phosphoglycerol hexadecanoyl <=> H+ + Palmitate + Glycerophosphoglycerol  (cytosol_0)
   Genes: Oleispira_sp._MAG_01__testmultiplegenomes.RAST.CDS.1028 or Oleispira_sp._MAG_01__testmultiplegenomes.RAST.CDS.332

70. palmitate acyl carrier protein ligase (rxn08016_c0), EC 6.2.1.20
   ATP + Palmitate + ACP => PPi + AMP + 2 H+ + Palmitoyl-ACP  (cytosol_0)
   Genes: Oleispira_sp._MAG_01__testmultiplegenomes.RAST.CDS.2202

71. 1-hexadecanoyl-sn-glycerol 3-phosphate O-acyltransferase (n-C16:0) (rxn08086_c0), EC 2.3.1.51
   H+ + Palmitoyl-ACP + 1-hexadecanoyl-sn-glycerol 3-phosphate => ACP + 1,2-dihexadecanoyl-sn-glycerol 3-phosphate  (cytosol_0)
   Genes: Oleispira_sp._MAG_01__testmultiplegenomes.RAST.CDS.1192 or Oleispira_sp._MAG_01__testmultiplegenomes.RAST.CDS.358

72. acyl-[acyl-carrier-protein] synthetase  (n-C16:1) (rxn08017_c0), EC 6.2.1.20
   ATP + ACP + hexadecenoate => PPi + AMP + 2 H+ + Hexadecenoyl-ACP  (cytosol_0)
   Genes: Oleispira_sp._MAG_01__testmultiplegenomes.RAST.CDS.2202 or Oleispira_sp._MAG_01__testmultiplegenomes.RAST.CDS.148

73. 1-hexadec-7-enoyl-sn-glycerol 3-phosphate O-acyltransferase (n-C16:1) (rxn08087_c0), EC 2.3.1.51
   H+ + Hexadecenoyl-ACP + 1-hexadec-9-enoyl-sn-glycerol 3-phosphate => ACP + 1,2-dihexadec-9-enoyl-sn-glycerol 3-phosphate  (cytosol_0)
   Genes: Oleispira_sp._MAG_01__testmultiplegenomes.RAST.CDS.1192 or Oleispira_sp._MAG_01__testmultiplegenomes.RAST.CDS.358

74. acyl-[acyl-carrier-protein] synthetase  (n-C8:0) (rxn08022_c0), EC 6.2.1.20, 6.2.1.47
   ATP + octanoate + ACP => PPi + AMP + H+ + Octanoyl-ACP  (cytosol_0)
   Genes: Oleispira_sp._MAG_01__testmultiplegenomes.RAST.CDS.2202

75. laurate acyl carrier protein ligase (rxn08020_c0), EC 6.2.1.20
   ATP + ddca + ACP => PPi + AMP + H+ + Dodecanoyl-ACP  (cytosol_0)
   Genes: Oleispira_sp._MAG_01__testmultiplegenomes.RAST.CDS.148 or Oleispira_sp._MAG_01__testmultiplegenomes.RAST.CDS.2202

76. 1-tetradecanoyl-sn-glycerol 3-phosphate O-acyltransferase (n-C12:0) (rxn08083_c0), EC 2.3.1.51
   H+ + Dodecanoyl-ACP + 1-dodecanoyl-sn-glycerol 3-phosphate => ACP + 1,2-didodecanoyl-sn-glycerol 3-phosphate  (cytosol_0)
   Genes: Oleispira_sp._MAG_01__testmultiplegenomes.RAST.CDS.358 or Oleispira_sp._MAG_01__testmultiplegenomes.RAST.CDS.1192

77. acyl-[acyl-carrier-protein] synthetase  (n-C14:1) (rxn08015_c0), EC 6.2.1.20
   ATP + ACP + tetradecenoate => PPi + AMP + 2 H+ + Tetradecenoyl-ACP  (cytosol_0)
   Genes: Oleispira_sp._MAG_01__testmultiplegenomes.RAST.CDS.148

78. 1-tetradec-7-enoyl-sn-glycerol 3-phosphate O-acyltransferase (n-C14:1) (rxn08085_c0), EC 2.3.1.51
   H+ + Tetradecenoyl-ACP + 1-tetradec-7-enoyl-sn-glycerol 3-phosphate => ACP + 1,2-ditetradec-7-enoyl-sn-glycerol 3-phosphate  (cytosol_0)
   Genes: Oleispira_sp._MAG_01__testmultiplegenomes.RAST.CDS.358 or Oleispira_sp._MAG_01__testmultiplegenomes.RAST.CDS.1192

79. CDP-diacylglycerol synthetase (n-C14:1) (rxn08308_c0), EC 2.7.7.41
   CTP + 1,2-ditetradec-7-enoyl-sn-glycerol 3-phosphate => PPi + H+ + CDP-1,2-ditetradec-7-enoylglycerol  (cytosol_0)
   Genes: Oleispira_sp._MAG_01__testmultiplegenomes.RAST.CDS.2499 or Oleispira_sp._MAG_01__testmultiplegenomes.RAST.CDS.3081

80. Phosphatidylglycerol synthase (n-C14:1) (rxn09110_c0), EC 2.7.8.5
   Glycerol-3-phosphate + CDP-1,2-ditetradec-7-enoylglycerol <=> CMP + Phosphatidylglycerophosphate ditetradec-7-enoyl  (cytosol_0)
   Genes: Oleispira_sp._MAG_01__testmultiplegenomes.RAST.CDS.1934

81. phosphatidylglycerol phosphate phosphatase (n-C14:1) (rxn09103_c0), EC 3.1.3.27
   H2O + Phosphatidylglycerophosphate ditetradec-7-enoyl => Phosphate + H+ + Phosphatidylglycerol ditetradec-7-enoyl  (cytosol_0)
   Genes: Oleispira_sp._MAG_01__testmultiplegenomes.RAST.CDS.3236

82. Phosphatidylserine syntase (n-C14:1) (rxn09207_c0), EC 2.7.8.8
   L-Serine + CDP-1,2-ditetradec-7-enoylglycerol => CMP + 2 H+ + phosphatidylserine ditetradec-7-enoyl  (cytosol_0)
   Genes: Oleispira_sp._MAG_01__testmultiplegenomes.RAST.CDS.521 or Oleispira_sp._MAG_01__testmultiplegenomes.RAST.CDS.1198 or Oleispira_sp._MAG_01__testmultiplegenomes.RAST.CDS.846

83. Phosphatidylserine decarboxylase (n-C14:1) (rxn09199_c0), EC 4.1.1.65
   2 H+ + phosphatidylserine ditetradec-7-enoyl => CO2 + phosphatidylethanolamine ditetradec-7-enoyl  (cytosol_0)
   Genes: Oleispira_sp._MAG_01__testmultiplegenomes.RAST.CDS.1892

84. glycerol-3-phosphate acyltransferase (C14:1) (rxn08548_c0), EC 2.3.1.15
   2 H+ + Glycerol-3-phosphate + Tetradecenoyl-ACP => ACP + 1-tetradec-7-enoyl-sn-glycerol 3-phosphate  (cytosol_0)
   Genes: Oleispira_sp._MAG_01__testmultiplegenomes.RAST.CDS.1350 or Oleispira_sp._MAG_01__testmultiplegenomes.RAST.CDS.148

85. Lysophospholipase L1 (2-acylglycerophosphotidate, n-C14:1) (periplasm) (rxn08798_c0), EC 3.1.1.5
   H2O + 1-tetradec-7-enoyl-sn-glycerol 3-phosphate => 2 H+ + Glycerol-3-phosphate + tetradecenoate  (cytosol_0)
   Genes: Oleispira_sp._MAG_01__testmultiplegenomes.RAST.CDS.1028 or Oleispira_sp._MAG_01__testmultiplegenomes.RAST.CDS.332

86. Phosphatidylglycerol synthase (n-C18:1) (rxn09114_c0), EC 2.7.8.5
   Glycerol-3-phosphate + CDP-1,2-dioctadec-11-enoylglycerol <=> CMP + Phosphatidylglycerophosphate dioctadec-11-enoyl  (cytosol_0)
   Genes: Oleispira_sp._MAG_01__testmultiplegenomes.RAST.CDS.1934

87. phosphatidylglycerol phosphate phosphatase (n-C18:1) (rxn09107_c0), EC 3.1.3.27
   H2O + Phosphatidylglycerophosphate dioctadec-11-enoyl => Phosphate + H+ + Phosphatidylglycerol dioctadec-11-enoyl  (cytosol_0)
   Genes: Oleispira_sp._MAG_01__testmultiplegenomes.RAST.CDS.3236

88. isopentadecanoyl-glycerol-3-phosphate O-acyltransferase (rxn10208_c0), EC 2.3.1.15
   Glycerol-3-phosphate + fa3coa => CoA + 1-isopentadecanoyl-sn-glycerol 3-phosphate  (cytosol_0)
   Genes: Oleispira_sp._MAG_01__testmultiplegenomes.RAST.CDS.1350

89. isopentadecanoyl-1-acylglycerol-3-phosphate O-acyltransferase (rxn10217_c0), EC 2.3.1.51
   fa3coa + 1-isopentadecanoyl-sn-glycerol 3-phosphate => CoA + H+ + 1,2-diisopentadecanoyl-sn-glycerol 3-phosphate  (cytosol_0)
   Genes: Oleispira_sp._MAG_01__testmultiplegenomes.RAST.CDS.358 or Oleispira_sp._MAG_01__testmultiplegenomes.RAST.CDS.1192

90. isopentadecanoyl-phosphatidate cytidylyltransferase (rxn10223_c0), EC 2.7.7.41
   CTP + 1,2-diisopentadecanoyl-sn-glycerol 3-phosphate => PPi + H+ + CDP-1,2-diisopentadecanoylglycerol  (cytosol_0)
   Genes: Oleispira_sp._MAG_01__testmultiplegenomes.RAST.CDS.3081 or Oleispira_sp._MAG_01__testmultiplegenomes.RAST.CDS.2499

91. isopentadecanoyl-CDPdiacylglycerol-serine O-phosphatidyltransferase (rxn10229_c0), EC 2.7.8.8
   L-Serine + CDP-1,2-diisopentadecanoylglycerol => CMP + 2 H+ + Diisopentadecanoylphosphatidylserine  (cytosol_0)
   Genes: Oleispira_sp._MAG_01__testmultiplegenomes.RAST.CDS.846 or Oleispira_sp._MAG_01__testmultiplegenomes.RAST.CDS.521 or Oleispira_sp._MAG_01__testmultiplegenomes.RAST.CDS.1198

92. isopentadecanoyl-phosphatidylserine decarboxylase (rxn10235_c0), EC 4.1.1.65
   2 H+ + Diisopentadecanoylphosphatidylserine => CO2 + Diisopentadecanoylphosphatidylethanolamine  (cytosol_0)
   Genes: Oleispira_sp._MAG_01__testmultiplegenomes.RAST.CDS.1892

93. Lysophospholipase L1 (2-acylglycerophosphotidate, n-C18:0) (periplasm) (rxn08801_c0), EC 3.1.1.5
   H2O + 1-octadecanoyl-sn-glycerol 3-phosphate <=> H+ + Glycerol-3-phosphate + ocdca  (cytosol_0)
   Genes: Oleispira_sp._MAG_01__testmultiplegenomes.RAST.CDS.332 or Oleispira_sp._MAG_01__testmultiplegenomes.RAST.CDS.1028

94. Lysophospholipase L2 (2-acylglycerophosphotidate, n-C16:1) (rxn08821_c0), EC 3.1.1.5
   H2O + 2-hexadec-9-enoyl-sn-glycerol 3-phosphate <=> 2 H+ + Glycerol-3-phosphate + hexadecenoate  (cytosol_0)
   Genes: Oleispira_sp._MAG_01__testmultiplegenomes.RAST.CDS.1028 or Oleispira_sp._MAG_01__testmultiplegenomes.RAST.CDS.332

95. glycerol-3-phosphate acyltransferase (C12:0) (rxn08546_c0), EC 2.3.1.15
   Glycerol-3-phosphate + Dodecanoyl-ACP => ACP + 1-dodecanoyl-sn-glycerol 3-phosphate  (cytosol_0)
   Genes: Oleispira_sp._MAG_01__testmultiplegenomes.RAST.CDS.1350 or Oleispira_sp._MAG_01__testmultiplegenomes.RAST.CDS.148

96. Phosphatidylglycerol synthase (n-C18:0) (rxn09113_c0), EC 2.7.8.5
   Glycerol-3-phosphate + CDP-1,2-dioctadecanoylglycerol <=> CMP + Phosphatidylglycerophosphate dioctadecanoyl  (cytosol_0)
   Genes: Oleispira_sp._MAG_01__testmultiplegenomes.RAST.CDS.1934

97. phosphatidylglycerol phosphate phosphatase (n-C18:0) (rxn09106_c0), EC 3.1.3.27
   H2O + Phosphatidylglycerophosphate dioctadecanoyl => Phosphate + H+ + Phosphatidylglycerol dioctadecanoyl  (cytosol_0)
   Genes: Oleispira_sp._MAG_01__testmultiplegenomes.RAST.CDS.3236

98. Lysophospholipase L2 (2-acylglycerophosphotidate, n-C16:0) (rxn08820_c0), EC 3.1.1.5
   H2O + 2-hexadecanoyl-sn-glycerol 3-phosphate <=> 2 H+ + Glycerol-3-phosphate + Palmitate  (cytosol_0)
   Genes: Oleispira_sp._MAG_01__testmultiplegenomes.RAST.CDS.1028 or Oleispira_sp._MAG_01__testmultiplegenomes.RAST.CDS.332

99. glycerol-3-phosphate acyltransferase (C14:0) (rxn08547_c0), EC 2.3.1.15
   Glycerol-3-phosphate + Myristoyl-ACP => ACP + 1-tetradecanoyl-sn-glycerol 3-phosphate  (cytosol_0)
   Genes: Oleispira_sp._MAG_01__testmultiplegenomes.RAST.CDS.1350

100. 1-tetradecanoyl-sn-glycerol 3-phosphate O-acyltransferase (n-C14:0) (rxn08084_c0), EC 2.3.1.51
   H+ + Myristoyl-ACP + 1-tetradecanoyl-sn-glycerol 3-phosphate => ACP + 1,2-ditetradecanoyl-sn-glycerol 3-phosphate  (cytosol_0)
   Genes: Oleispira_sp._MAG_01__testmultiplegenomes.RAST.CDS.358 or Oleispira_sp._MAG_01__testmultiplegenomes.RAST.CDS.1192

101. CDP-diacylglycerol synthetase (n-C14:0) (rxn08307_c0), EC 2.7.7.41
   CTP + 1,2-ditetradecanoyl-sn-glycerol 3-phosphate => PPi + H+ + CDP-1,2-ditetradecanoylglycerol  (cytosol_0)
   Genes: Oleispira_sp._MAG_01__testmultiplegenomes.RAST.CDS.2499 or Oleispira_sp._MAG_01__testmultiplegenomes.RAST.CDS.3081

102. Phosphatidylserine syntase (n-C14:0) (rxn09206_c0), EC 2.7.8.8
   L-Serine + CDP-1,2-ditetradecanoylglycerol => CMP + 2 H+ + phosphatidylserine ditetradecanoyl  (cytosol_0)
   Genes: Oleispira_sp._MAG_01__testmultiplegenomes.RAST.CDS.1198 or Oleispira_sp._MAG_01__testmultiplegenomes.RAST.CDS.521 or Oleispira_sp._MAG_01__testmultiplegenomes.RAST.CDS.846

103. Phosphatidylserine decarboxylase (n-C14:0) (rxn09198_c0), EC 4.1.1.65
   2 H+ + phosphatidylserine ditetradecanoyl => CO2 + phosphatidylethanolamine ditetradecanoyl  (cytosol_0)
   Genes: Oleispira_sp._MAG_01__testmultiplegenomes.RAST.CDS.1892

104. Phosphatidylglycerol synthase (n-C14:0) (rxn09109_c0), EC 2.7.8.5
   Glycerol-3-phosphate + CDP-1,2-ditetradecanoylglycerol <=> CMP + Phosphatidylglycerophosphate ditetradecanoyl  (cytosol_0)
   Genes: Oleispira_sp._MAG_01__testmultiplegenomes.RAST.CDS.1934

105. phosphatidylglycerol phosphate phosphatase (n-C14:0) (rxn09102_c0), EC 3.1.3.27
   H2O + Phosphatidylglycerophosphate ditetradecanoyl => Phosphate + H+ + Phosphatidylglycerol ditetradecanoyl  (cytosol_0)
   Genes: Oleispira_sp._MAG_01__testmultiplegenomes.RAST.CDS.3236

106. myristoyl-1-acylglycerol-3-phosphate O-acyltransferase (rxn10212_c0), EC 2.3.1.51
   H+ + Myristoyl-CoA + 1-tetradecanoyl-sn-glycerol 3-phosphate => CoA + 1,2-ditetradecanoyl-sn-glycerol 3-phosphate  (cytosol_0)
   Genes: Oleispira_sp._MAG_01__testmultiplegenomes.RAST.CDS.358 or Oleispira_sp._MAG_01__testmultiplegenomes.RAST.CDS.1192